Organism: Trichococcus palustris. Proteins placed by automatic annotation (unreviewed entries).

Sub-pathway: XMP from IMP
Step 1 of 1: IMP dehydrogenase (EC 1.1.1.205). Genes: guaB (Tpal_2738, A0A143YYV9)
  IMP + NAD(+) + H2O = XMP + NADH + H(+) [RHEA:11708]

Pathway: XMP biosynthesis via de novo pathway (purine metabolism) in Trichococcus palustris.
